FAD biosynthesis in Arthrobacter agilis

Class: Cofactor biosynthesis. Proteins placed by automatic annotation (unreviewed entries).

Sub-pathway: FAD from FMN
Step 1 of 1: FAD synthase (EC 2.7.7.2); riboflavin kinase (EC 2.7.1.26). Genes: CVO76_04165 (A0A2L0UCB2)
  FMN + ATP + H(+) = FAD + diphosphate [RHEA:17237]
  riboflavin + ATP = FMN + ADP + H(+) [RHEA:14357]
